Organism: Gemmobacter megaterium. Proteins placed by automatic annotation (unreviewed entries).

Sub-pathway: GDP-L-fucose from GDP-alpha-D-mannose
Step 2 of 2: GDP-L-fucose synthase (EC 1.1.1.271). Genes: fcl (SAMN05421774_11151, A0A1N7QHM7)
  GDP-beta-L-fucose + NADP(+) = GDP-4-dehydro-alpha-D-rhamnose + NADPH + H(+) [RHEA:18885]

Pathway: GDP-L-fucose biosynthesis via de novo pathway (nucleotide-sugar biosynthesis) in Gemmobacter megaterium.
